Organism: Ruminiclostridium papyrosolvens DSM 2782. Proteins placed by automatic annotation (unreviewed entries).

Sub-pathway: ppGpp from GTP
Step 1 of 2: GTP diphosphokinase (EC 2.7.6.5). Genes: Cpap_2942 (F1TAH7)
  GTP + ATP = guanosine 3'-diphosphate 5'-triphosphate + AMP [RHEA:22088]

Not placed at a step:
Other members. Genes: Cpap_2470 (F1TBB4)

Pathway: ppGpp biosynthesis (purine metabolism) in Ruminiclostridium papyrosolvens DSM 2782.
